One subsystem of EMBL GEMs Virgibacillus alimentarius J18T, a genome-scale metabolic model of Virgibacillus alimentarius J18T: 10 reactions and 8 genes.
The model file names no subsystems; reactions are grouped by the subsystem or pathway that their identifiers have in BiGG, VMH, KEGG or MetaCyc, so a group may be only a fragment of its pathway.

reaction | equation | compartment | EC | gene rule | PMID
Aldehyde dehydrogenase  propanal  NAD | H2O + NAD+ + Propanal -> 2 H+ + NADH + Propionate (n-C3:0) | cytosol | - | WP_029266176.1 | -
Aldehyde dehydrogenase  aminoacetaldehyde  NAD | H2O + NAD+ + Aminoacetaldehyde -> Glycine + H+ + NADH | cytosol | - | WP_029266176.1 | -
Aldehyde dehydrogenase  hexanal  NAD | H2O + NAD+ + Hexanal -> 2 H+ + Hexanoate (n-C6:0) + NADH | cytosol | 1.2.1.3, 1.2.1.36, 1.2.1.48 | WP_029266176.1 | -
Arabinose reductase | L-Arabinose + H+ + NADPH <-> NADP+ + L Arabinitol | cytosol | 1.1.1.2, 1.1.1.21 | WP_038221219.1 | -
Glyoxalate carboligase | 2 Glyoxylate + H+ -> CO2 + 2 Hydroxy 3 oxopropanoate | cytosol | 4.1.1.47 | - | -
2 hydroxy 3 oxopropionate reductase  NAD | (R)-Glycerate + NAD+ <-> H+ + NADH + 2 Hydroxy 3 oxopropanoate | cytosol | 1.1.1, 1.1.1.60 | WP_029266440.1 | -
Inositol catabolic reactions  lumped | ATP + 2-Inosose -> ADP + Dihydroxyacetone phosphate + 2 H+ + Malonate semialdehyde | cytosol | - | - | -
Methyl cis aconitase | 2-Methylcitrate <-> Methylisocitrate | cytosol | - | WP_029266321.1 | -
Succinate dehydrogenase | FADH2 [cytosol] + 2 H+ [extracellular space] + Menaquinone 7 [cytosol] -> FAD [cytosol] + 2 H+ [cytosol] + Menaquinol 7 [cytosol] | several | - | WP_029268547.1 and WP_029268549.1 and WP_029268551.1 | -
Tartrate decarboxylase | H+ + L-tartrate -> CO2 + (R)-Glycerate | cytosol | 4.1.1.73 | WP_029270105.1 | -

Subsystem: Carbohydrates and related molecules